Transport, Inner Membrane in Muricauda ruestringensis DSM 13258
Subsystem of EMBL GEMs Muricauda ruestringensis DSM 13258, a genome-scale metabolic model of Muricauda ruestringensis DSM 13258. It holds 99 reactions and 27 genes.
The model file names no subsystems; reactions are grouped by the subsystem or pathway that their identifiers have in BiGG, VMH, KEGG or MetaCyc, so a group may be only a fragment of its pathway.

1. 2-Acyl-sn-glycero-3-phosphoethanolamine (n-C12:0) transporter via facilitated diffusion (periplasm)
   2-Acyl-sn-glycero-3-phosphoethanolamine (n-C12:0) [periplasm] -> 2-Acyl-sn-glycero-3-phosphoethanolamine (n-C12:0) [cytosol]

2. 2-Acyl-sn-glycero-3-phosphoethanolamine (n-C14:0) transporter via facilitated diffusion (periplasm)
   2-Acyl-sn-glycero-3-phosphoethanolamine (n-C14:0) [periplasm] -> 2-Acyl-sn-glycero-3-phosphoethanolamine (n-C14:0) [cytosol]

3. 2-Acyl-sn-glycero-3-phosphoethanolamine (n-C14:1) transporter via facilitated diffusion (periplasm)
   2-Acyl-sn-glycero-3-phosphoethanolamine (n-C14:1) [periplasm] -> 2-Acyl-sn-glycero-3-phosphoethanolamine (n-C14:1) [cytosol]

4. 2-Acyl-sn-glycero-3-phosphoethanolamine (n-C16:1) transporter via facilitated diffusion (periplasm)
   2-Acyl-sn-glycero-3-phosphoethanolamine (n-C16:1) [periplasm] -> 2-Acyl-sn-glycero-3-phosphoethanolamine (n-C16:1) [cytosol]

5. 2-Acyl-sn-glycero-3-phosphoethanolamine (n-C18:0) transporter via facilitated diffusion (periplasm)
   2-Acyl-sn-glycero-3-phosphoethanolamine (n-C18:0) [periplasm] -> 2-Acyl-sn-glycero-3-phosphoethanolamine (n-C18:0) [cytosol]

6. 2-Acyl-sn-glycero-3-phosphoglycerol (n-C12:0) transporter via facilitated diffusion (periplasm)
   2-Acyl-sn-glycero-3-phosphoglycerol (n-C12:0) [periplasm] -> 2-Acyl-sn-glycero-3-phosphoglycerol (n-C12:0) [cytosol]

7. 2-Acyl-sn-glycero-3-phosphoglycerol (n-C14:0) transporter via facilitated diffusion (periplasm)
   2-Acyl-sn-glycero-3-phosphoglycerol (n-C14:0) [periplasm] -> 2-Acyl-sn-glycero-3-phosphoglycerol (n-C14:0) [cytosol]

8. 2-Acyl-sn-glycero-3-phosphoglycerol (n-C14:1) transporter via facilitated diffusion (periplasm)
   2-Acyl-sn-glycero-3-phosphoglycerol (n-C14:1) [periplasm] -> 2-Acyl-sn-glycero-3-phosphoglycerol (n-C14:1) [cytosol]

9. 2-Acyl-sn-glycero-3-phosphoglycerol (n-C16:0) transporter via facilitated diffusion (periplasm)
   2-Acyl-sn-glycero-3-phosphoglycerol (n-C16:0) [periplasm] -> 2-Acyl-sn-glycero-3-phosphoglycerol (n-C16:0) [cytosol]

10. 2-Acyl-sn-glycero-3-phosphoglycerol (n-C16:1) transporter via facilitated diffusion (periplasm)
   2-Acyl-sn-glycero-3-phosphoglycerol (n-C16:1) [periplasm] -> 2-Acyl-sn-glycero-3-phosphoglycerol (n-C16:1) [cytosol]

11. 2-Acyl-sn-glycero-3-phosphoglycerol (n-C18:0) transporter via facilitated diffusion (periplasm)
   2-Acyl-sn-glycero-3-phosphoglycerol (n-C18:0) [periplasm] -> 2-Acyl-sn-glycero-3-phosphoglycerol (n-C18:0) [cytosol]

12. 2-Acyl-sn-glycero-3-phosphoglycerol (n-C18:1) transporter via facilitated diffusion (periplasm)
   2-Acyl-sn-glycero-3-phosphoglycerol (n-C18:1) [periplasm] -> 2-Acyl-sn-glycero-3-phosphoglycerol (n-C18:1) [cytosol]

13. H+/Isovalerate symport (periplasm)
   H+ [periplasm] + 3-Methylbutanoic acid [periplasm] -> H+ [cytosol] + 3-Methylbutanoic acid [cytosol]
   Genes: WP_014034228.1

14. Na+/Isovalerate symport (periplasm)
   Sodium [periplasm] + 3-Methylbutanoic acid [periplasm] -> Sodium [cytosol] + 3-Methylbutanoic acid [cytosol]
   Genes: WP_014034228.1

15. 5-Dehydro-D-gluconate transport via proton symport, reversible (periplasm)
   5-Dehydro-D-gluconate [periplasm] + H+ [periplasm] <-> 5-Dehydro-D-gluconate [cytosol] + H+ [cytosol]
   Genes: WP_014034720.1

16. Acetate reversible transport via proton symport (periplasm)
   Acetate [periplasm] + H+ [periplasm] <-> Acetate [cytosol] + H+ [cytosol]
   Genes: WP_014034228.1

17. Na+/Acetate symport (periplasm)
   Acetate [periplasm] + Sodium [periplasm] <-> Acetate [cytosol] + Sodium [cytosol]
   Genes: WP_014034228.1

18. D-alanyl-D-alanine (DalaDala) transport via ABC system (periplasm)
   ATP [cytosol] + H2O [cytosol] + D-Alanyl-D-alanine [periplasm] -> ADP [cytosol] + D-Alanyl-D-alanine [cytosol] + H+ [cytosol] + Phosphate [cytosol]

19. L-arabinose transport via proton antiport (periplasm)
   L-Arabinose [cytosol] + H+ [periplasm] -> H+ [cytosol] + L-Arabinose [periplasm]
   Genes: WP_014034177.1

20. Aerobactin transport via ABC system (periplasm)
   ATP [cytosol] + H2O [cytosol] + Aerobactin [periplasm] -> ADP [cytosol] + Aerobactin [cytosol] + H+ [cytosol] + Phosphate [cytosol]

21. Arsenite transporter via sodium antiport (periplasm)
   Arsenite [cytosol] + Sodium [periplasm] -> Sodium [cytosol] + Arsenite [periplasm]
   Genes: WP_014034677.1

22. L-aspartate transport in via proton symport (periplasm)
   L-Aspartate [periplasm] + H+ [periplasm] -> L-Aspartate [cytosol] + H+ [cytosol]
   Genes: WP_014034472.1

23. Butyrate transport via proton symport, reversible (periplasm)
   Butyrate (n-C4:0) [periplasm] + H+ [periplasm] <-> Butyrate (n-C4:0) [cytosol] + H+ [cytosol]
   Genes: WP_014034228.1

24. Butyrate transport via sodium symport (periplasm)
   Butyrate (n-C4:0) [periplasm] + Sodium [periplasm] -> Butyrate (n-C4:0) [cytosol] + Sodium [cytosol]
   Genes: WP_014034228.1

25. CO2 transporter via diffusion (periplasm)
   CO2 [periplasm] <-> CO2 [cytosol]
   Genes: none (spontaneous)

26. L-cysteine export via facilitated transport
   L-Cysteine [cytosol] -> L-Cysteine [periplasm]
   Genes: WP_014034453.1

27. D-alanine transport in via proton symport (periplasm)
   D-Alanine [periplasm] + H+ [periplasm] -> D-Alanine [cytosol] + H+ [cytosol]

28. Ethanol reversible transport via diffusion (periplasm)
   Ethanol [periplasm] <-> Ethanol [cytosol]
   Genes: none (spontaneous)

29. Fatty-acid--CoA ligase (isobutanoate transport via vectoral Co-A coupling)
   ATP [cytosol] + CoA [cytosol] + H+ [periplasm] + Isobutyrate [periplasm] -> AMP [cytosol] + H+ [cytosol] + Diphosphate [cytosol] + Isobutyryl-CoA [cytosol]
   Genes: WP_014034283.1

30. Fatty-acid--CoA ligase (butanoate transport via vectoral Co-A coupling)
   ATP [cytosol] + CoA [cytosol] + Butyrate (n-C4:0) [periplasm] + H+ [periplasm] -> AMP [cytosol] + Butanoyl-CoA [cytosol] + H+ [cytosol] + Diphosphate [cytosol]
   Genes: WP_014034283.1

31. Fatty-acid--CoA ligase (isovalerate transport via vectoral Co-A coupling)
   ATP [cytosol] + CoA [cytosol] + H+ [periplasm] + 3-Methylbutanoic acid [periplasm] -> AMP [cytosol] + H+ [cytosol] + Diphosphate [cytosol] + Isovaleryl-CoA [cytosol]
   Genes: WP_014034283.1

32. Iron (II) transport via ABC system (GTP) (periplasm)
   GTP [cytosol] + H2O [cytosol] + Fe2+ [periplasm] -> Fe2+ [cytosol] + GDP [cytosol] + H+ [cytosol] + Phosphate [cytosol]
   Genes: WP_014032795.1

33. Iron (III) transport via ABC system (GTP) (periplasm)
   GTP [cytosol] + H2O [cytosol] + Fe3+ [periplasm] -> Fe3+ [cytosol] + GDP [cytosol] + H+ [cytosol] + Phosphate [cytosol]
   Genes: WP_014032795.1

34. Enterochelin transport2 via ABC system periplasm
   ATP [cytosol] + Enterochelin [cytosol] + H2O [cytosol] -> ADP [cytosol] + H+ [cytosol] + Phosphate [cytosol] + Enterochelin [periplasm]
   Genes: WP_014032348.1

35. Sn-glycerol-3-phosphoethanolamine transport via ABC system (periplasm)
   ATP [cytosol] + H2O [cytosol] + Sn-Glycero-3-phosphoethanolamine [periplasm] -> ADP [cytosol] + Sn-Glycero-3-phosphoethanolamine [cytosol] + H+ [cytosol] + Phosphate [cytosol]

36. Sn-glycerol-3-phosphoglycerol transport via ABC system (periplasm)
   ATP [cytosol] + H2O [cytosol] + Glycerophosphoglycerol [periplasm] -> ADP [cytosol] + Glycerophosphoglycerol [cytosol] + H+ [cytosol] + Phosphate [cytosol]

37. D-gluconate transport via proton symport, reversible (periplasm)
   D-Gluconate [periplasm] + H+ [periplasm] <-> D-Gluconate [cytosol] + H+ [cytosol]
   Genes: WP_014031357.1 or WP_014034720.1

38. D-glucose transport in via proton symport (periplasm)
   D-Glucose [periplasm] + H+ [periplasm] -> D-Glucose [cytosol] + H+ [cytosol]
   Genes: WP_014033116.1

39. D-glucuronate transport via proton symport, reversible (periplasm)
   D-Glucuronate [periplasm] + H+ [periplasm] <-> D-Glucuronate [cytosol] + H+ [cytosol]

40. L-glutamate transport via proton symport, reversible (periplasm)
   L-Glutamate [periplasm] + H+ [periplasm] <-> L-Glutamate [cytosol] + H+ [cytosol]
   Genes: WP_014034472.1

41. Glycerol-3-phosphate : phosphate antiporter (periplasm)
   Phosphate [cytosol] + Glycerol 3-phosphate [periplasm] -> Glycerol 3-phosphate [cytosol] + Phosphate [periplasm]

42. Glycerol transport via channel (periplasm)
   Glycerol [cytosol] <-> Glycerol [periplasm]
   Genes: none (spontaneous)

43. H2O transport via diffusion (periplasm)
   H2O [periplasm] <-> H2O [cytosol]
   Genes: none (spontaneous)

44. ICITt kt
   H+ [periplasm] + Isocitrate [periplasm] <-> H+ [cytosol] + Isocitrate [cytosol]
   Genes: WP_014033593.1

45. L-idonate transport via proton symport, reversible (periplasm), EC 3.6.3
   H+ [periplasm] + L-Idonate [periplasm] <-> H+ [cytosol] + L-Idonate [cytosol]
   Genes: WP_014034720.1

46. L-isoleucine reversible transport via proton symport (periplasm)
   H+ [periplasm] + L-Isoleucine [periplasm] <-> H+ [cytosol] + L-Isoleucine [cytosol]
   Genes: WP_014032778.1

47. Na+/myo-inositol symporter (periplasm)
   Myo-Inositol [periplasm] + Sodium [periplasm] -> Myo-Inositol [cytosol] + Sodium [cytosol]
   Genes: WP_014032928.1

48. KDO(2)-lipid IV A transport via ABC system (periplasm)
   ATP [cytosol] + H2O [cytosol] + KDO(2)-lipid IV(A) [cytosol] -> ADP [cytosol] + H+ [cytosol] + Phosphate [cytosol] + KDO(2)-lipid IV(A) [periplasm]
   Genes: WP_014031430.1 or WP_014031815.1

49. L-alanyl-D-glutamate transport in via proton symport (periplasm)
   L-alanine-D-glutamate [periplasm] + H+ [periplasm] -> L-alanine-D-glutamate [cytosol] + H+ [cytosol]
   Genes: WP_014032208.1

50. L-alanyl-L-glutamate transport in via proton symport (periplasm)
   L-alanine-L-glutamate [periplasm] + H+ [periplasm] -> L-alanine-L-glutamate [cytosol] + H+ [cytosol]
   Genes: WP_014032208.1

51. Lactose transport via proton aniport (periplasm)
   Lactose [cytosol] + H+ [periplasm] -> H+ [cytosol] + Lactose [periplasm]
   Genes: WP_014034177.1

52. L-leucine reversible transport via proton symport (periplasm)
   H+ [periplasm] + L-Leucine [periplasm] <-> H+ [cytosol] + L-Leucine [cytosol]
   Genes: WP_014032778.1

53. L-lysine transport out via proton antiport (cytoplasm to periplasm)
   L-Lysine [cytosol] + H+ [periplasm] -> H+ [cytosol] + L-Lysine [periplasm]
   Genes: WP_014031701.1

54. Methanol reversible transport via diffusion (periplasm)
   Methanol [periplasm] <-> Methanol [cytosol]
   Genes: none (spontaneous)

55. Nickel transport out via antiport (periplasm)
   Nickel [cytosol] + H+ [periplasm] + Potassium [periplasm] -> H+ [cytosol] + Potassium [cytosol] + Nickel [periplasm]

56. Phosphatidate transport via ABC system (n-C12:0, periplasm)
   ATP [cytosol] + H2O [cytosol] + 1,2-didodecanoyl-sn-glycerol 3-phosphate [cytosol] -> ADP [cytosol] + H+ [cytosol] + Phosphate [cytosol] + 1,2-didodecanoyl-sn-glycerol 3-phosphate [periplasm]
   Genes: WP_014031430.1 or WP_014031815.1

57. Phosphatidate transport via ABC system (n-C14:0, periplasm)
   ATP [cytosol] + H2O [cytosol] + 1,2-ditetradecanoyl-sn-glycerol 3-phosphate [cytosol] -> ADP [cytosol] + H+ [cytosol] + Phosphate [cytosol] + 1,2-ditetradecanoyl-sn-glycerol 3-phosphate [periplasm]
   Genes: WP_014031430.1 or WP_014031815.1

58. Phosphatidate transport via ABC system (n-C14:1, periplasm)
   ATP [cytosol] + H2O [cytosol] + 1,2-ditetradec-7-enoyl-sn-glycerol 3-phosphate [cytosol] -> ADP [cytosol] + H+ [cytosol] + Phosphate [cytosol] + 1,2-ditetradec-7-enoyl-sn-glycerol 3-phosphate [periplasm]
   Genes: WP_014031430.1 or WP_014031815.1

59. Phosphatidate transport via ABC system (n-C16:0, periplasm)
   ATP [cytosol] + H2O [cytosol] + 1,2-dihexadecanoyl-sn-glycerol 3-phosphate [cytosol] -> ADP [cytosol] + H+ [cytosol] + Phosphate [cytosol] + 1,2-dihexadecanoyl-sn-glycerol 3-phosphate [periplasm]
   Genes: WP_014031430.1 or WP_014031815.1

60. Phosphatidate transport via ABC system (n-C16:1, periplasm)
   ATP [cytosol] + H2O [cytosol] + 1,2-dihexadec-9-enoyl-sn-glycerol 3-phosphate [cytosol] -> ADP [cytosol] + H+ [cytosol] + Phosphate [cytosol] + 1,2-dihexadec-9-enoyl-sn-glycerol 3-phosphate [periplasm]
   Genes: WP_014031430.1 or WP_014031815.1

61. Phosphatidate transport via ABC system (n-C18:0, periplasm)
   ATP [cytosol] + H2O [cytosol] + 1,2-dioctadecanoyl-sn-glycerol 3-phosphate [cytosol] -> ADP [cytosol] + H+ [cytosol] + Phosphate [cytosol] + 1,2-dioctadecanoyl-sn-glycerol 3-phosphate [periplasm]
   Genes: WP_014031430.1 or WP_014031815.1

62. Phosphatidate transport via ABC system (n-C18:1, periplasm)
   ATP [cytosol] + H2O [cytosol] + 1,2-dioctadec-11-enoyl-sn-glycerol 3-phosphate [cytosol] -> ADP [cytosol] + H+ [cytosol] + Phosphate [cytosol] + 1,2-dioctadec-11-enoyl-sn-glycerol 3-phosphate [periplasm]
   Genes: WP_014031430.1 or WP_014031815.1

63. Phosphatidylethanolamine transport via ABC system (n-C12:0, periplasm)
   ATP [cytosol] + H2O [cytosol] + Phosphatidylethanolamine (didodecanoyl, n-C12:0) [cytosol] -> ADP [cytosol] + H+ [cytosol] + Phosphate [cytosol] + Phosphatidylethanolamine (didodecanoyl, n-C12:0) [periplasm]
   Genes: WP_014031430.1 or WP_014031815.1

64. Phosphatidylethanolamine transport via ABC system (n-C14:0, periplasm)
   ATP [cytosol] + H2O [cytosol] + Phosphatidylethanolamine (ditetradecanoyl, n-C14:0) [cytosol] -> ADP [cytosol] + H+ [cytosol] + Phosphate [cytosol] + Phosphatidylethanolamine (ditetradecanoyl, n-C14:0) [periplasm]
   Genes: WP_014031430.1 or WP_014031815.1

65. Phosphatidylethanolamine transport via ABC system (n-C14:1, periplasm)
   ATP [cytosol] + H2O [cytosol] + Phosphatidylethanolamine (ditetradec-7-enoyl, n-C14:1) [cytosol] -> ADP [cytosol] + H+ [cytosol] + Phosphate [cytosol] + Phosphatidylethanolamine (ditetradec-7-enoyl, n-C14:1) [periplasm]
   Genes: WP_014031430.1 or WP_014031815.1

66. Phosphatidylethanolamine transport via ABC system (n-C16:0, periplasm)
   ATP [cytosol] + H2O [cytosol] + Phosphatidylethanolamine (dihexadecanoyl, n-C16:0) [cytosol] -> ADP [cytosol] + H+ [cytosol] + Phosphate [cytosol] + Phosphatidylethanolamine (dihexadecanoyl, n-C16:0) [periplasm]
   Genes: WP_014031430.1 or WP_014031815.1

67. Phosphatidylethanolamine transport via ABC system (n-C16:1, periplasm)
   ATP [cytosol] + H2O [cytosol] + Phosphatidylethanolamine (dihexadec-9enoyl, n-C16:1) [cytosol] -> ADP [cytosol] + H+ [cytosol] + Phosphate [cytosol] + Phosphatidylethanolamine (dihexadec-9enoyl, n-C16:1) [periplasm]
   Genes: WP_014031430.1 or WP_014031815.1

68. Phosphatidylethanolamine transport via ABC system (n-C18:0, periplasm)
   ATP [cytosol] + H2O [cytosol] + Phosphatidylethanolamine (dioctadecanoyl, n-C18:0) [cytosol] -> ADP [cytosol] + H+ [cytosol] + Phosphate [cytosol] + Phosphatidylethanolamine (dioctadecanoyl, n-C18:0) [periplasm]
   Genes: WP_014031430.1 or WP_014031815.1

69. Phosphatidylethanolamine transport via ABC system (n-C18:1, periplasm)
   ATP [cytosol] + H2O [cytosol] + Phosphatidylethanolamine (dioctadec-11-enoyl, n-C18:1) [cytosol] -> ADP [cytosol] + H+ [cytosol] + Phosphate [cytosol] + Phosphatidylethanolamine (dioctadec-11-enoyl, n-C18:1) [periplasm]
   Genes: WP_014031430.1 or WP_014031815.1

70. Phosphatidylglycerol transport via ABC system (n-C12:0, periplasm)
   ATP [cytosol] + H2O [cytosol] + Phosphatidylglycerol (didodecanoyl, n-C12:0) [cytosol] -> ADP [cytosol] + H+ [cytosol] + Phosphate [cytosol] + Phosphatidylglycerol (didodecanoyl, n-C12:0) [periplasm]
   Genes: WP_014031430.1 or WP_014031815.1

71. Phosphatidylglycerol transport via ABC system (n-C14:0, periplasm)
   ATP [cytosol] + H2O [cytosol] + Phosphatidylglycerol (ditetradecanoyl, n-C14:0) [cytosol] -> ADP [cytosol] + H+ [cytosol] + Phosphate [cytosol] + Phosphatidylglycerol (ditetradecanoyl, n-C14:0) [periplasm]
   Genes: WP_014031430.1 or WP_014031815.1

72. Phosphatidylglycerol transport via ABC system (n-C14:1, periplasm)
   ATP [cytosol] + H2O [cytosol] + Phosphatidylglycerol (ditetradec-7-enoyl, n-C14:1) [cytosol] -> ADP [cytosol] + H+ [cytosol] + Phosphate [cytosol] + Phosphatidylglycerol (ditetradec-7-enoyl, n-C14:1) [periplasm]
   Genes: WP_014031430.1 or WP_014031815.1

73. Phosphatidylglycerol transport via ABC system (n-C16:0, periplasm)
   ATP [cytosol] + H2O [cytosol] + Phosphatidylglycerol (dihexadecanoyl, n-C16:0) [cytosol] -> ADP [cytosol] + H+ [cytosol] + Phosphate [cytosol] + Phosphatidylglycerol (dihexadecanoyl, n-C16:0) [periplasm]
   Genes: WP_014031430.1 or WP_014031815.1

74. Phosphatidylglycerol transport via ABC system (n-C16:1, periplasm)
   ATP [cytosol] + H2O [cytosol] + Phosphatidylglycerol (dihexadec-9-enoyl, n-C16:1) [cytosol] -> ADP [cytosol] + H+ [cytosol] + Phosphate [cytosol] + Phosphatidylglycerol (dihexadec-9-enoyl, n-C16:1) [periplasm]
   Genes: WP_014031430.1 or WP_014031815.1

75. Phosphatidylglycerol transport via ABC system (n-C18:0, periplasm)
   ATP [cytosol] + H2O [cytosol] + Phosphatidylglycerol (dioctadecanoyl, n-C18:0) [cytosol] -> ADP [cytosol] + H+ [cytosol] + Phosphate [cytosol] + Phosphatidylglycerol (dioctadecanoyl, n-C18:0) [periplasm]
   Genes: WP_014031430.1 or WP_014031815.1

76. Phosphatidylglycerol transport via ABC system (n-C18:1, periplasm)
   ATP [cytosol] + H2O [cytosol] + Phosphatidylglycerol (dioctadec-11-enoyl, n-C18:1) [cytosol] -> ADP [cytosol] + H+ [cytosol] + Phosphate [cytosol] + Phosphatidylglycerol (dioctadec-11-enoyl, n-C18:1) [periplasm]
   Genes: WP_014031430.1 or WP_014031815.1

77. Phosphatidylglycerophosphate transport via ABC system (n-C18:0, periplasm)
   ATP [cytosol] + H2O [cytosol] + Phosphatidylglycerophosphate (dioctadecanoyl, n-C18:0) [cytosol] -> ADP [cytosol] + H+ [cytosol] + Phosphate [cytosol] + Phosphatidylglycerophosphate (dioctadecanoyl, n-C18:0) [periplasm]
   Genes: WP_014031430.1 or WP_014031815.1

78. Inorganic diphosphatase (one proton translocation) (periplasm), EC 3.6.1.1
   H2O [cytosol] + Diphosphate [cytosol] -> 2 Phosphate [cytosol] + H+ [periplasm]
   Genes: WP_014033266.1

79. H+/Propionate symporter (periplasm)
   H+ [periplasm] + Propionate (n-C3:0) [periplasm] -> H+ [cytosol] + Propionate (n-C3:0) [cytosol]
   Genes: WP_014034228.1

80. Na+/Propionate symporter (periplasm)
   Sodium [periplasm] + Propionate (n-C3:0) [periplasm] -> Sodium [cytosol] + Propionate (n-C3:0) [cytosol]
   Genes: WP_014032585.1 or WP_014034228.1

81. Na+/Proline-L symporter (periplasm)
   Sodium [periplasm] + L-Proline [periplasm] -> Sodium [cytosol] + L-Proline [cytosol]
   Genes: WP_014032585.1

82. Pyruvate reversible transport via proton symport (periplasm)
   H+ [periplasm] + Pyruvate [periplasm] <-> H+ [cytosol] + Pyruvate [cytosol]
   Genes: WP_014034228.1

83. Pyruvate transport via sodium symport
   Sodium [periplasm] + Pyruvate [periplasm] -> Sodium [cytosol] + Pyruvate [cytosol]
   Genes: WP_014034228.1

84. Salmochelin S4 transport via ABC system periplasm
   ATP [cytosol] + H2O [cytosol] + Salmochelin-S4 [cytosol] -> ADP [cytosol] + H+ [cytosol] + Phosphate [cytosol] + Salmochelin-S4 [periplasm]
   Genes: WP_014032348.1

85. D Tartrate facilitated transport periplasm
   D-tartrate [periplasm] <-> D-tartrate [cytosol]

86. L-valine reversible transport via proton symport (periplasm)
   H+ [periplasm] + L-Valine [periplasm] <-> H+ [cytosol] + L-Valine [cytosol]
   Genes: WP_014032778.1

87. D-xylose transport in via proton symport (periplasm)
   H+ [periplasm] + D-Xylose [periplasm] -> H+ [cytosol] + D-Xylose [cytosol]
   Genes: WP_083816291.1

88. L-xylulose transport in via proton symport (periplasm)
   H+ [periplasm] + L-Xylulose [periplasm] -> H+ [cytosol] + L-Xylulose [cytosol]

89. Arsenate reversible transport via symport (periplasm)
   H+ [periplasm] + Arsenate [periplasm] <-> Arsenate [cytosol] + H+ [cytosol]

90. Arsenate transporter via sodium antiport (periplasm)
   Arsenate [cytosol] + Sodium [periplasm] -> Sodium [cytosol] + Arsenate [periplasm]
   Genes: WP_014034677.1

91. Citrate transport out via proton antiport (periplasm)
   Citrate [cytosol] + H+ [periplasm] -> H+ [cytosol] + Citrate [periplasm]

92. Citrate transport via succinate antiport (periplasm)
   Succinate [cytosol] + Citrate [periplasm] -> Citrate [cytosol] + Succinate [periplasm]
   Genes: WP_014031870.1

93. CITt kt
   Citrate [periplasm] + H+ [periplasm] -> Citrate [cytosol] + H+ [cytosol]
   Genes: WP_014033593.1

94. D-arabinose transport via ABC system (periplasm)
   ATP [cytosol] + H2O [cytosol] + D Arabinose [periplasm] -> ADP [cytosol] + H+ [cytosol] + Phosphate [cytosol] + D Arabinose [cytosol]

95. D-arabinose transport via proton antiport (periplasm)
   H+ [periplasm] + D Arabinose [cytosol] -> H+ [cytosol] + D Arabinose [periplasm]
   Genes: WP_014032280.1 or WP_014034177.1

96. Indole transport via proton symport, irreversible (periplasm)
   H+ [cytosol] + Indole [cytosol] -> H+ [periplasm] + Indole [periplasm]
   Genes: WP_014034029.1 or (WP_014032518.1 and WP_014034030.1) or (WP_014034029.1 and WP_014034030.1) or (WP_014032164.1 and WP_014032518.1 and WP_014034030.1)

97. Indole transport via proton symport, reversible (periplasm)
   H+ [periplasm] + Indole [periplasm] <-> H+ [cytosol] + Indole [cytosol]

98. Melibiose transport in via symport (periplasm)
   H+ [periplasm] + Melibiose [periplasm] -> H+ [cytosol] + Melibiose [cytosol]

99. Melibiose transport in via antiport (periplasm)
   Melibiose [cytosol] + H+ [periplasm] -> H+ [cytosol] + Melibiose [periplasm]
   Genes: WP_014034177.1